Photorespiration

Organism: Oryza barthii
Source: Plant Reactome R-OBA-1119312; GO: photorespiration (GO:0009853)

Inferred computationally, by protein orthology, from the curated rice pathway; names of forms and residue numbers follow that pathway's proteins.

Part of: Metabolism and regulation

Steps (the source gives no order; links and order are inferred where one step's product is used by another):

Step 1. glycolate+O2 -> glyoxylate+H2O2
Reaction: glycolate -> glyoxylate
Compartment: peroxisomal matrix
Catalyst: GLO, (S)-2-hydroxy-acid oxidase activity (EC 1.1.3.15)
Where:
  GLO = any of OBART07G03410, OBART07G22210, OBART03G36640
Next: step 4, step 2

Step 2. serine+glyoxylate -> glycine+hydroxypyruvate
Reaction: L-Ser + glyoxylate -> hydroxypyruvate + Gly
Compartment: peroxisomal matrix
Catalyst: OBART08G19560, L-serine:glyoxylate transaminase activity (EC 2.6.1.45)
Where:
  L-Ser = L-serine
  hydroxypyruvate = 3-hydroxypyruvic acid
  Gly = glycine
Next: step 3

Step 3. hydroxypyruvate+NADH -> glycerate+NAD+
Reaction: hydroxypyruvate + NADH -> glycerate + NAD+
Compartment: peroxisomal matrix
Catalyst: OBART02G00160, hydroxypyruvate reductase (NADH) activity (EC 1.1.1.29)
Where:
  glycerate = D-glyceric acid

Step 4. glyoxylate+glutamate -> glycine+alpha-ketoglutarate
Reaction: L-Glu + glyoxylate -> Gly + 2OG
Compartment: peroxisomal matrix
Catalyst: OBART07G00640, glycine:2-oxoglutarate transaminase activity (EC 2.6.1.4)
Where:
  L-Glu = L-glutamic acid
  2OG = 2-oxoglutarate(2-)

Step 5. D-ribulose-1,5-bisphosphate+O2 -> 2-phosphoglycolate+3-phosphoglycerate
Reaction: D-ribulose-1,5-bisphosphate + O2 -> 2-phosphoglycolate + 3PG
Compartment: chloroplast
Catalyst: RuBisCO, ribulose-bisphosphate carboxylase activity (EC 4.1.1.39)
Where:
  D-ribulose-1,5-bisphosphate = D-ribose 1,5-bisphosphate
  2-phosphoglycolate = 2-phosphoglycolic acid
  3PG = 3-phosphonato-D-glycerate(3-)
  RuBisCO = complex of rbcS, Ghost homologue of rbcL
  rbcS = any of RBCS
Next: step 6

Step 6. 2-phosphoglycolate+H2O -> glycolate+phosphate
Reaction: 2-phosphoglycolate + H2O -> glycolate + phosphate
Compartment: chloroplast
Catalyst: OBART09G02700, phosphoglycolate phosphatase activity (EC 3.1.3.18)
Where:
  glycolate = glycolic acid

Step 7. glycine+5,10-CH2-THF -> serine+THF
Reaction: Gly + 5,10-methylene-THF -> L-Ser + THF
Compartment: mitochondrial matrix
Where:
  5,10-methylene-THF = (6R)-5,10-methylenetetrahydrofolate(2-)
  THF = (6S)-5,6,7,8-tetrahydrofolate(2-)
Next: step 8

Step 8. glycine+NAD+THF -> 5,10-ch2-THF+CO2+NH3+NADH
Reaction: Gly + NAD+ + THF -> 5,10-methylene-THF + CO2 + NADH + NH3
Compartment: mitochondrial matrix
Catalyst: GDC, glycine dehydrogenase (decarboxylating) activity (EC 1.4.4.2)
Where:
  GDC = complex of GDC-H, OBART01G13840, OBART06G20870, OBART04G26400
  GDC-H = any of OBART06G24130, OBART10G15680
Next: step 7

Step 9. glycerate+ATP -> 3-phosphoglycerate+ADP
Reaction: glycerate + ATP -> ADP + 3PG
Compartment: chloroplast

Members (13): OBART01G13840, OBART02G00160, OBART03G36640, OBART04G26400, OBART06G20870, OBART06G24130, OBART07G00640, OBART07G03410, OBART07G22210, OBART08G19560, OBART09G02700, OBART10G15680, RBCS